Tetrahydrofolate biosynthesis in Actinocrinis puniceicyclus

Class: Cofactor biosynthesis. Proteins placed by automatic annotation (unreviewed entries).

Sub-pathway: 2-amino-4-hydroxy-6-hydroxymethyl-7,8-dihydropteridine diphosphate from 7,8-dihydroneopterin triphosphate
Step 3 of 4: dihydroneopterin aldolase (EC 4.1.2.25). Genes: folB (KGA66_23920, A0A8J8BGT9)
  7,8-dihydroneopterin = 6-hydroxymethyl-7,8-dihydropterin + glycolaldehyde [RHEA:10540]
Step 4 of 4: 2-amino-4-hydroxy-6-hydroxymethyldihydropteridine diphosphokinase (EC 2.7.6.3). Genes: folK (KGA66_23915, A0A8J8BE85)
  6-hydroxymethyl-7,8-dihydropterin + ATP = (7,8-dihydropterin-6-yl)methyl diphosphate + AMP + H(+) [RHEA:11412]

Sub-pathway: 7,8-dihydrofolate from 2-amino-4-hydroxy-6-hydroxymethyl-7,8-dihydropteridine diphosphate and 4-aminobenzoate
Step 1 of 2: dihydropteroate synthase (EC 2.5.1.15). Genes: folP (KGA66_23930, A0A8J7WPH0)
  (7,8-dihydropterin-6-yl)methyl diphosphate + 4-aminobenzoate = 7,8-dihydropteroate + diphosphate [RHEA:19949]

Not placed at a step:
Other members. Genes: folP (KGA66_11285, A0A8J7WQK0)
